Organism: Catellatospora coxensis. Proteins placed by automatic annotation (unreviewed entries).

Member: thymidylate synthase (FAD) (EC 2.1.1.148). Genes: thyX (Cco03nite_42920, A0A8J3P8D7)
  dUMP + (6R)-5,10-methylene-5,6,7,8-tetrahydrofolate + NADPH + H(+) = dTMP + (6S)-5,6,7,8-tetrahydrofolate + NADP(+) [RHEA:29043]

Pathway: dTTP biosynthesis (pyrimidine metabolism) in Catellatospora coxensis.
